# Lysosome - Streptomyces yangpuensis
KEGG pathway syan04142
Organism: Streptomyces yangpuensis (Prokaryotes > Bacteria > Actinomycetota > Streptomyces)
Derived from the reference map by orthology, which does not show that the pathway is active here.
Class: Cellular Processes > Transport and catabolism

Genes
  NRK68_29720: formylglycine-generating enzyme family protein [K13444; EC 1.8.3.7]
  NRK68_06275: TMEM175 family protein [K24915]
  NRK68_12375: beta-N-acetylhexosaminidase [K12373; EC 3.2.1.52]
  NRK68_13050: beta-N-acetylhexosaminidase [K12373; EC 3.2.1.52]
  NRK68_31780: family 20 glycosylhydrolase [K12373; EC 3.2.1.52]
  NRK68_11985: beta-N-acetylglucosaminidase domain-containing protein [K01197; EC 3.2.1.35]
